# Glyoxylate and dicarboxylate metabolism - Epargyreus clarus
KEGG pathway eclr00630
Organism: Epargyreus clarus (Eukaryotes > Animals > Insects > Lepidoptera)
The steps and any description are KEGG's general ones. This genome's genes are matched to them by orthology.
Only part of this genome's gene assignments is listed here.
Class: Metabolism > Carbohydrate metabolism

## Photorespiration (module M00532, partly present)
1. D-Ribulose 1,5-bisphosphate => 2-Phosphoglycolate + 3-Phospho-D-glycerate. Reaction R03140.
2. 2-Phosphoglycolate => Glycolate. 2-Phosphoglycolate + H2O <=> Glycolate + Orthophosphate (R01334, EC 3.1.3.18). Catalysed by phosphoglycolate phosphatase: 140755910.
3. Glycolate + Oxygen <=> Glyoxylate + Hydrogen peroxide (R00475, EC 1.1.3.15). Catalysed by (S)-2-hydroxy-acid oxidase: Hao (140747375).
4. Hydrogen peroxide => Oxygen. 2 Hydrogen peroxide <=> Oxygen + 2 H2O (R00009, EC 1.11.1.6). Catalysed by catalase: Cat (140743212).
5. From the product of step 3: Glyoxylate + L-Glutamate => 2-Oxoglutarate + Glycine. Glycine + 2-Oxoglutarate <=> Glyoxylate + L-Glutamate (R00372, EC 2.6.1.44). Catalysed by alanine-glyoxylate transaminase / (R)-3-amino-2-methylpropionate-pyruvate transaminase: 140755851; alanine-glyoxylate transaminase / serine-glyoxylate transaminase / serine-pyruvate transaminase: 140757423.
* Alternative to step 5: Glyoxylate => Glycine. L-Alanine + Glyoxylate <=> Pyruvate + Glycine (R00369, EC 2.6.1.44). Catalysed by alanine-glyoxylate transaminase / (R)-3-amino-2-methylpropionate-pyruvate transaminase: 140755851; alanine-glyoxylate transaminase / serine-glyoxylate transaminase / serine-pyruvate transaminase: 140757423.
6. Glycine => L-Serine. 5,10-Methylenetetrahydrofolate + Glycine + H2O <=> Tetrahydrofolate + L-Serine (R00945, EC 2.1.2.1). Catalysed by glycine hydroxymethyltransferase: Shmt (140744247).
7. L-Serine + Glyoxylate <=> Hydroxypyruvate + Glycine (R00588, EC 2.6.1.45). Catalysed by alanine-glyoxylate transaminase / serine-glyoxylate transaminase / serine-pyruvate transaminase: 140757423.
8. Hydroxypyruvate => D-Glycerate. Reaction R01388 or R01392.
9. D-Glycerate => 3-Phospho-D-glycerate. Reaction R01514.
10. From the product of step 7: Glycine => Ammonia. Glycine + Tetrahydrofolate + NAD+ <=> 5,10-Methylenetetrahydrofolate + Ammonia + CO2 + NADH + H+ (R01221, EC 1.4.1.27). Catalysed by dihydrolipoyl dehydrogenase: DLDH (140750989); glycine cleavage system T protein (aminomethyltransferase): 140745431.

## Further reactions
* Acetyl-CoA => Acetoacetyl-CoA. 2 Acetyl-CoA <=> CoA + Acetoacetyl-CoA (R00238, EC 2.3.1.9). Catalysed by acetyl-CoA C-acetyltransferase: Acat1 (140744982).
* Acetyl-CoA + Oxaloacetate <=> Citrate. Citrate + CoA <=> Acetyl-CoA + H2O + Oxaloacetate (R00351, EC 2.3.3.1). Catalysed by citrate synthase: kdn (140743277).
* (S)-Malate <=> Oxaloacetate. (S)-Malate + NAD+ <=> Oxaloacetate + NADH + H+ (R00342, EC 1.1.1.37). Catalysed by malate dehydrogenase: Mdh1 (140749450).
* Hydroxypyruvate <=> 2-Hydroxy-3-oxopropanoate (R01394, EC 5.3.1.22). Catalysed by hydroxypyruvate isomerase: Gip (140745428).
* D-Glycerate => 2-Phospho-D-glycerate. D-Glycerate + ATP <=> 2-Phospho-D-glycerate + ADP (R08572, EC 2.7.1.165). Catalysed by glycerate 2-kinase: 140746593.
* Acetate => Acetyl-CoA. ATP + Acetate + CoA <=> AMP + Diphosphate + Acetyl-CoA (R00235, EC 6.2.1.1). Catalysed by acetyl-CoA synthetase: AcCoAS (140743567).
